Glutamate metabolism in Klebsiella oxytoca CAV1335
Subsystem of AGORA2 Klebsiella oxytoca CAV1335, a genome-scale metabolic model of Klebsiella oxytoca CAV1335, version 2.01. It holds 10 reactions and 13 genes.
Reactions are grouped by the subsystem they have in other AGORA2 strains.

- D-Glutamate <-> L-glutamate in the cytoplasm. glutamate racemase (EC 5.1.1.3), encoded by Klebsiella_oxytoca_CAV1335__.RAST.CDS.3350.
- 4-Aminobutanoate + 2-Oxoglutarate <-> L-glutamate + Succinic semialdehyde in the cytoplasm. 4-aminobutyrate transaminase (EC 2.6.1.19), encoded by Klebsiella_oxytoca_CAV1335__.RAST.CDS.3884.
- 2-Oxoglutarate + L-alanine <-> L-glutamate + Pyruvate in the cytoplasm. L-Alanine Transaminase (EC 2.6.1.2), no gene assigned.
- ATP + L-glutamate + Ammonium -> ADP + L-glutamine + H+ + phosphate in the cytoplasm. Glutamine Synthetase (EC 6.3.1.2), encoded by Klebsiella_oxytoca_CAV1335__.RAST.CDS.3497.
- L-glutamine + H2O -> L-glutamate + Ammonium in the cytoplasm. glutaminase (EC 1.4.1.13, 1.4.7.1, 3.5.1.2, 3.5.1.38, 4.3.3.6, 6.3.4.2, 6.3.5.2, 6.3.5.4, 6.3.5.5), encoded by Klebsiella_oxytoca_CAV1335__.RAST.CDS.1717 or Klebsiella_oxytoca_CAV1335__.RAST.CDS.419.
- L-glutamate + H2O + NAD+ -> 2-Oxoglutarate + H+ + NADH + Ammonium in the cytoplasm. glutamate dehydrogenase (NAD) (EC 1.4.1.4), encoded by Klebsiella_oxytoca_CAV1335__.RAST.CDS.841.
- L-glutamate + H2O + NADP+ <-> 2-Oxoglutarate + H+ + NADPH + Ammonium in the cytoplasm. glutamate dehydrogenase (NADP) (EC 1.4.1.4), encoded by Klebsiella_oxytoca_CAV1335__.RAST.CDS.1113 or Klebsiella_oxytoca_CAV1335__.RAST.CDS.841.
- 2 L-glutamate + NADP+ <-> 2-Oxoglutarate + L-glutamine + H+ + NADPH in the cytoplasm. L-Glutamate:NADP+ oxidoreductase (transaminating) (EC 1.4.1.13), encoded by (Klebsiella_oxytoca_CAV1335__.RAST.CDS.5188 or Klebsiella_oxytoca_CAV1335__.RAST.CDS.4090 or Klebsiella_oxytoca_CAV1335__.RAST.CDS.6099) and (Klebsiella_oxytoca_CAV1335__.RAST.CDS.6196 or Klebsiella_oxytoca_CAV1335__.RAST.CDS.4091).
- 1-Pyrroline-5-carboxylate + 2 H2O + NAD+ -> L-glutamate + H+ + NADH in the cytoplasm. 1-pyrroline-5-carboxylate dehydrogenase (EC 1.5.1.12), encoded by Klebsiella_oxytoca_CAV1335__.RAST.CDS.1320.
- L-Glutamate 5-semialdehyde + H2O + NAD+ -> L-glutamate + 2 H+ + NADH in the cytoplasm. 1-pyrroline-5-carboxylate dehydrogenase (EC 1.5.1.12), encoded by Klebsiella_oxytoca_CAV1335__.RAST.CDS.1320.

Genes: Klebsiella_oxytoca_CAV1335__.RAST.CDS.3884, Klebsiella_oxytoca_CAV1335__.RAST.CDS.3497, Klebsiella_oxytoca_CAV1335__.RAST.CDS.841, Klebsiella_oxytoca_CAV1335__.RAST.CDS.1113, Klebsiella_oxytoca_CAV1335__.RAST.CDS.1717, Klebsiella_oxytoca_CAV1335__.RAST.CDS.419, Klebsiella_oxytoca_CAV1335__.RAST.CDS.5188, Klebsiella_oxytoca_CAV1335__.RAST.CDS.4090, Klebsiella_oxytoca_CAV1335__.RAST.CDS.6099, Klebsiella_oxytoca_CAV1335__.RAST.CDS.6196, Klebsiella_oxytoca_CAV1335__.RAST.CDS.4091, Klebsiella_oxytoca_CAV1335__.RAST.CDS.3350, Klebsiella_oxytoca_CAV1335__.RAST.CDS.1320